Organism: Rattus norvegicus (translated from human by orthology)
Evidence: text mining, prediction, high-throughput screens or automatic expansion of pathway diagrams; not curated as such by hand

Text-mined or predicted regulation:
1. A6HC66 regulates transcription of [this gene product] [PAZAR, DoRothEA confidence D; PMID 21447827]
2. Transcription factors without a cited paper, each regulates transcription of [this gene product]: A0A0G2K7Q3, Fli1, Klf5, Nr2c2 [ReMap, DoRothEA confidence D]; A0A8I5ZMQ8 [ENCODE-distal, PAZAR, DoRothEA confidence D]; Batf, Bcl11a, Ebf1, Mef2a, Rad21 [ENCODE-distal]; Egr1, Fos, Foxa1, Gata2, Hnf4a, Tfap2c [PAZAR, DoRothEA confidence D]

Target: Trpm4
Identifier: A0A8I5ZWN0